# Multi-process regulation > calcium-dependent signalling > CBL-CIPK calcium sensor and kinase complex > calcium sensor (CBL)

Organism: Solanum lycopersicum
Source: MapMan bin assignment (MapMan store resource 539)

Genes assigned to this bin (13):
- cbl (calcium sensor calcineurin B-like)
- CBL1 (calcineurin B-like 1)
- CBL10 (calcineurin B-like 10)
- CBL2 (calcineurin B-like 2)
- LOC101244779 (calcineurin B-like protein 1)
- LOC101249611 (calcineurin B-like protein)
- LOC101253842 (calcineurin B-like protein 3)
- LOC101258661 (calcineurin B-like protein 4)
- LOC101260068 (calcineurin B-like protein 1)
- LOC112942008 (calcineurin B-like protein 7)
- Solyc08g016800
- Solyc08g054570
- Solyc12g055920

Identifier: 27.8.6.1
Parent bin: Multi-process regulation > calcium-dependent signalling > CBL-CIPK calcium sensor and kinase complex
